(R)-mevalonate biosynthesis in Methanoplanus limicola DSM 2279

Class: Metabolic intermediate biosynthesis. Proteins placed by automatic annotation (unreviewed entries).

Sub-pathway: (R)-mevalonate from acetyl-CoA
Step 3 of 3: hydroxymethylglutaryl-CoA reductase (NADPH) (EC 1.1.1.34). Genes: Metlim_0863 (H1YXL6)
  (R)-mevalonate + 2 NADP(+) + CoA = (3S)-3-hydroxy-3-methylglutaryl-CoA + 2 NADPH + 2 H(+) [RHEA:15989]
